# Efferocytosis - Azospirillum ramasamyi
KEGG pathway azm04148
Organism: Azospirillum ramasamyi (Prokaryotes > Bacteria > Alphaproteobacteria > Azospirillum)
Projected from a reference pathway through KEGG orthologs, so not all of it need apply to this organism.
Class: Cellular Processes > Transport and catabolism

Genes
  DM194_01785: type III PLP-dependent enzyme [K01581; EC 4.1.1.17]
  DM194_04325: type III PLP-dependent enzyme [K01581; EC 4.1.1.17]
  petA (DM194_18295): ubiquinol-cytochrome c reductase iron-sulfur subunit [K00411; EC 7.1.1.8]
